A KEGG organism pathway
Organism: Orcinus orca (killer whale) (Eukaryotes > Animals > Mammals > Artiodactyla)
Derived from the reference map by orthology, which does not show that the pathway is active here.

Interactions and regulation (reference wiring, genes placed by orthology)
* Key: -> activation, -| inhibition, => induced expression, =| repressed expression, --- binding, -+- dissociation, ..> indirect effect, -/- lost interaction, ... state change.
* DRD2/CNR1 -> GNAI1 group (GNAI1, GNAI2, GNAI3, 101284566 [GNAO])
* Calcium cation --- CALM2 group (CALM2, CALML6, CALM3, CALM1, 101282017 [CALM], 101284096 [CALM], 105748632 [CALM], 125961823 [CALM], 125961824 [CALM], 125961825 [CALM], 125961826 [CALM], 125961827 [CALM], 125961828 [CALM])
* CALM2 group -> ADCY1 group (ADCY1, ADCY2, ADCY3, ADCY4, ADCY5, ADCY6, ADCY7, ADCY8, ADCY9)
* ADCY1 group -> 3',5'-Cyclic AMP
* 3',5'-Cyclic AMP -> RAPGEF3/RAPGEF4
* RAPGEF3/RAPGEF4 -> RAP1A/RAP1B
* MRAS -| RAPGEF5
* RAPGEF5 -> RAP1A/RAP1B
* GDP --- RAP1A/RAP1B
* DOCK4 -> RAP1A/RAP1B
* RAP1GAP -> RAP1A/RAP1B
* RAP1A/RAP1B -> APBB1IP; ARAP3; the complex of SRC + FARP2; the complex of VAV2/VAV1/VAV3 + TIAM1; AFDN; KRIT1; RGS14; RASSF5; PRKD3/PRKD1/PRKD2; BRAF; MAP2K3/MAP2K6; PIK3CA group (PIK3CA, PIK3CD, PIK3CB, PIK3R3, PIK3R2, PIK3R1); PLCE1
* RAP1A/RAP1B -| ID1; RALGDS
* RALGDS -> RALA/RALB; RAC1/RAC2/RAC3
* ID1 -| THBS1
* ARAP3 -> RHOA
* RHOA -> ACTG1/ACTB
* APBB1IP -> TLN1/TLN2; PFN3 group (PFN3, PFN4, PFN1, PFN2, 101282200 [PFN], 101285162 [PFN]); VASP group (VASP, ENAH, EVL, 101276781 [ENAH])
* TLN1/TLN2 -> ITGA2B/ITGB3
* VASP group -> ACTG1/ACTB
* PFN3 group -> ACTG1/ACTB
* the complex of SRC + FARP2 -> CDC42
* CDC42 -> ACTG1/ACTB; the complex of PRKCZ/PRKCI + PARD6G/PARD6A/PARD6B + PARD3
* RASSF5 -> ITGAL group (ITGAL, ITGAM, ITGB2, ITGB1)
* RGS14 -> ITGAL group
* KRIT1 -> CTNNB1
* CTNNB1 -> CDH1
* AFDN -> CTNND1
* AFDN -| SIPA1
* SIPA1 -> RAP1A/RAP1B
* CTNND1 -> CDH1
* the complex of VAV2/VAV1/VAV3 + TIAM1 -> RAC1/RAC2/RAC3
* RAC1/RAC2/RAC3 -> the complex of PRKCZ/PRKCI + PARD6G/PARD6A/PARD6B + PARD3
* PIK3CA group -> AKT2/AKT1/AKT3
* MAP2K3/MAP2K6 -> MAPK13 group (MAPK13, MAPK14, 101287579 [P38], 101287833 [P38])
* BRAF -> MAP2K1/MAP2K2
* MAP2K1/MAP2K2 -> MAPK1/MAPK3 (phosphorylation)
* PRKD3/PRKD1/PRKD2 -> ITGAL group
* F2R group (F2R, F2RL3, P2RY1, LPAR1, LPAR2, LPAR3, LPAR4, LPAR5, ADORA2A, ADORA2B) -> 101282939 [GNAS]/101286834 [GNAS]; 101279781 [GNAQ]
* 101279781 [GNAQ] -> PLCB1 group (PLCB1, PLCB4, PLCB3, PLCB2)
* PLCB1 group -> Diacylglycerol; Calcium cation
* Calcium cation -> RASGRP2
* RASGRP2 -> RAP1A/RAP1B
* Diacylglycerol -> RASGRP3
* RASGRP3 -> RAP1A/RAP1B
* 101282939 [GNAS]/101286834 [GNAS] -> ADCY1 group
* SIPA1L1 -> RAP1A/RAP1B
* SIPA1L2 -> RAP1A/RAP1B
* EGF group (EGF, FGF1, FGF2, FGF20, FGF4, FGF3, FGF16, FGF6, FGF18, FGF22, FGF5, FGF10, FGF9, FGF17, FGF8, FGF7, FGF19, FGF21, FGF23, NGF, INS, IGF1, PDGFA, PDGFB, PDGFC, PDGFD, CSF1, KITLG, VEGFA, VEGFB, PGF, VEGFD, VEGFC, HGF, ANGPT1, ANGPT2, ANGPT4, EFNA5, EFNA1, EFNA3, EFNA4, EFNA2, 101277587 [KITLG]) -> EGFR group (EGFR, FGFR1, FGFR2, FGFR3, FGFR4, NGFR, INSR, IGF1R, PDGFRA, PDGFRB, CSF1R, KIT, FLT1, FLT4, KDR, MET, TEK, EPHA2)
* EGFR group -> PLCB1 group; CRKL/CRK
* CRKL/CRK -> RAPGEF1
* RAPGEF1 -> RAP1A/RAP1B
* CDH1 -> RAPGEF1
* BCAR1 -> CRKL/CRK
* CTNNB1 -> MAGI1/MAGI2/MAGI3
* MAGI1/MAGI2/MAGI3 -> RAPGEF2/RAPGEF6
* RAPGEF2/RAPGEF6 -> RAP1A/RAP1B
* LAT -> the complex of LCP2 + FYB1 + SKAP1
* PLCG1 -> Diacylglycerol; Calcium cation
* Diacylglycerol -> PRKCA/PRKCB/PRKCG
* PRKCA/PRKCB/PRKCG -> PRKD3/PRKD1/PRKD2
* PRKD3/PRKD1/PRKD2 -> RAP1A/RAP1B
* the complex of LCP2 + SKAP1 -> RAP1A/RAP1B
* GTP --- RAP1A/RAP1B
* HRAS group (HRAS, KRAS, NRAS, RRAS, 101271947 [HRAS]) -> BRAF; RAF1; PLCE1
* HRAS group --- GTP
* RAF1 -> MAP2K1/MAP2K2

Genes
* PIK3CA (101278075): phosphatidylinositol 4,5-bisphosphate 3-kinase catalytic subunit alpha isoform [K00922; EC 2.7.1.153]
* PIK3CD (101278974): phosphatidylinositol 4,5-bisphosphate 3-kinase catalytic subunit delta isoform isoform X2 [K00922; EC 2.7.1.153]
* PIK3CB (101283011): phosphatidylinositol 4,5-bisphosphate 3-kinase catalytic subunit beta isoform isoform X1 [K00922; EC 2.7.1.153]
* PLCG1 (101281412): 1-phosphatidylinositol 4,5-bisphosphate phosphodiesterase gamma-1 isoform X1 [K01116; EC 3.1.4.11]
* CTNNB1 (101289583): catenin beta-1 [K02105]
* CALM2 (101273078): calmodulin-2 [K02183]
* CALML6 (101278649): calmodulin-like protein 6 [K02183]
* CALM3 (101279979): calmodulin-3 [K02183]
* 101282017: calmodulin-alpha-like isoform X1 [K02183]
* 101284096: calmodulin-1-like [K02183]
* CALM1 (101285814): calmodulin-1 [K02183]
* 105748632: LOW QUALITY PROTEIN: myosin light chain 1, skeletal muscle isoform-like [K02183]
* 125961823: calmodulin-1-like [K02183]
* 125961824: calmodulin-1-like [K02183]
* 125961825: calmodulin-1-like [K02183]
* 125961826: calmodulin-1-like [K02183]
* 125961827: calmodulin-1-like [K02183]
* 125961828: calmodulin-1-like [K02183]
* NGF (101277874): beta-nerve growth factor [K02582]
* NGFR (101283550): tumor necrosis factor receptor superfamily member 16 [K02583]
* PIK3R3 (101277568): phosphatidylinositol 3-kinase regulatory subunit gamma isoform X1 [K02649]
* PIK3R2 (101281352): phosphatidylinositol 3-kinase regulatory subunit beta isoform X2 [K02649]
* PIK3R1 (101285437): phosphatidylinositol 3-kinase regulatory subunit alpha isoform X1 [K02649]
* PRKCA (101276350): protein kinase C alpha type [K02677; EC 2.7.11.13]
* 101271947: GTPase HRas-like isoform X4 [K02833]
* HRAS (101286301): GTPase HRas isoform X2 [K02833]
* F2R (101278325): proteinase-activated receptor 1 isoform X1 [K03914]
* DRD2 (101290465): D(2) dopamine receptor [K04145]
* F2RL3 (101269646): proteinase-activated receptor 4 [K04236]
* PARD3 (101280921): partitioning defective 3 homolog isoform X3 [K04237]
* ADORA2A (101278735): adenosine receptor A2a [K04266]
* ADORA2B (101286598): adenosine receptor A2b isoform X1 [K04267]
* P2RY1 (101284140): P2Y purinoceptor 1 [K04270]
* LPAR4 (101276625): lysophosphatidic acid receptor 4 [K04275]
* CNR1 (101288787): cannabinoid receptor 1 [K04277]
* LPAR1 (101274338): lysophosphatidic acid receptor 1 [K04289]
* LPAR2 (101280419): lysophosphatidic acid receptor 2 [K04291]
* LPAR3 (101278115): lysophosphatidic acid receptor 3 isoform X3 [K04294]
* RAPGEF4 (101271995): rap guanine nucleotide exchange factor 4 isoform X1 [K04351]
* RAP1A (101287340): ras-related protein Rap-1A isoform X1 [K04353]
* EGF (101283152): pro-epidermal growth factor [K04357]
* FGF20 (101273136): fibroblast growth factor 20 [K04358]
* FGF4 (101273794): fibroblast growth factor 4 [K04358]
* FGF3 (101274052): LOW QUALITY PROTEIN: fibroblast growth factor 3 [K04358]
* FGF16 (101274700): fibroblast growth factor 16 [K04358]
* FGF6 (101275198): fibroblast growth factor 6 [K04358]
* FGF18 (101276595): fibroblast growth factor 18 [K04358]
* FGF22 (101279631): LOW QUALITY PROTEIN: fibroblast growth factor 22 [K04358]
* FGF5 (101281106): fibroblast growth factor 5 [K04358]
* FGF10 (101281389): fibroblast growth factor 10 [K04358]
* FGF9 (101284280): fibroblast growth factor 9 [K04358]
* FGF17 (101287893): fibroblast growth factor 17 [K04358]
* FGF8 (101287969): fibroblast growth factor 8 isoform X1 [K04358]
* FGF7 (101288260): fibroblast growth factor 7 [K04358]
* PDGFA (101287211): platelet-derived growth factor subunit A isoform X1 [K04359]
* EGFR (101275398): epidermal growth factor receptor isoform X2 [K04361; EC 2.7.10.1]
* FGFR1 (101279623): fibroblast growth factor receptor 1 isoform X3 [K04362; EC 2.7.10.1]
* PDGFRA (101269459): platelet-derived growth factor receptor alpha [K04363; EC 2.7.10.1]
* BRAF (101277195): serine/threonine-protein kinase B-raf isoform X4 [K04365; EC 2.7.11.1]
* RAF1 (101272984): RAF proto-oncogene serine/threonine-protein kinase isoform X1 [K04366; EC 2.7.11.1]
* MAP2K1 (101286388): dual specificity mitogen-activated protein kinase kinase 1 [K04368; EC 2.7.12.2]
* MAP2K2 (101287162): dual specificity mitogen-activated protein kinase kinase 2 isoform X1 [K04369; EC 2.7.12.2]
* MAPK1 (101273287): mitogen-activated protein kinase 1 isoform X1 [K04371; EC 2.7.11.24]
* MAPK3 (101289394): mitogen-activated protein kinase 3 [K04371; EC 2.7.11.24]
* RAC1 (101274018): ras-related C3 botulinum toxin substrate 1 isoform X3 [K04392]
* CDC42 (101270289): cell division control protein 42 homolog isoform X1 [K04393]
* MAP2K3 (101275666): dual specificity mitogen-activated protein kinase kinase 3 isoform X2 [K04432; EC 2.7.12.2]
* MAP2K6 (101280413): dual specificity mitogen-activated protein kinase kinase 6 isoform X1 [K04433; EC 2.7.12.2]
* CRKL (101270546): crk-like protein [K04438]
* CRK (101284062): adapter molecule crk isoform X1 [K04438]
* MAPK13 (101269212): mitogen-activated protein kinase 13 isoform X7 [K04441; EC 2.7.11.24]
* MAPK14 (101269458): mitogen-activated protein kinase 14 isoform X1 [K04441; EC 2.7.11.24]
* 101287579: mitogen-activated protein kinase 12 isoform X6 [K04441; EC 2.7.11.24]
* 101287833: mitogen-activated protein kinase 11 isoform X5 [K04441; EC 2.7.11.24]
* AKT2 (101272095): RAC-beta serine/threonine-protein kinase isoform X1 [K04456; EC 2.7.11.1]
* AKT1 (101273316): RAC-alpha serine/threonine-protein kinase isoform X2 [K04456; EC 2.7.11.1]
* AKT3 (101288103): RAC-gamma serine/threonine-protein kinase isoform X2 [K04456; EC 2.7.11.1]
* RHOA (101273830): transforming protein RhoA [K04513]
* INS (101278494): insulin [K04526]
* INSR (101283355): insulin receptor isoform X1 [K04527; EC 2.7.10.1]
* 101284566: guanine nucleotide-binding protein G(o) subunit alpha [K04534]
* GNAI1 (101271719): guanine nucleotide-binding protein G(i) subunit alpha-1 [K04630]
* GNAI2 (101276500): guanine nucleotide-binding protein G(i) subunit alpha-2 [K04630]
* GNAI3 (101277471): guanine nucleotide-binding protein G(i) subunit alpha-3 [K04630]
* 101282939: guanine nucleotide-binding protein G(s) subunit alpha [K04632]
* 101286834: guanine nucleotide-binding protein G(s) subunit alpha [K04632]
* 101279781: guanine nucleotide-binding protein G(q) subunit alpha [K04634]
* ID1 (101287558): DNA-binding protein inhibitor ID-1 [K04680]
* IGF1R (101281976): insulin-like growth factor 1 receptor isoform X4 [K05087; EC 2.7.10.1]
* PDGFRB (101272795): platelet-derived growth factor receptor beta isoform X1 [K05089; EC 2.7.10.1]
* CSF1R (101273049): macrophage colony-stimulating factor 1 receptor isoform X1 [K05090; EC 2.7.10.1]
* KIT (101269214): mast/stem cell growth factor receptor Kit isoform X4 [K05091; EC 2.7.10.1]
* FGFR2 (101272068): fibroblast growth factor receptor 2 isoform X3 [K05093; EC 2.7.10.1]
* FGFR3 (101273169): fibroblast growth factor receptor 3 isoform X6 [K05094; EC 2.7.10.1]
* FGFR4 (101280121): fibroblast growth factor receptor 4 isoform X1 [K05095; EC 2.7.10.1]
* FLT1 (101277470): vascular endothelial growth factor receptor 1 isoform X1 [K05096; EC 2.7.10.1]
* FLT4 (101272910): vascular endothelial growth factor receptor 3 isoform X1 [K05097; EC 2.7.10.1]
* KDR (101290288): vascular endothelial growth factor receptor 2 isoform X1 [K05098; EC 2.7.10.1]
* MET (101280136): hepatocyte growth factor receptor isoform X1 [K05099; EC 2.7.10.1]
* EPHA2 (101275767): ephrin type-A receptor 2 isoform X4 [K05103; EC 2.7.10.1]
* TEK (101280154): angiopoietin-1 receptor isoform X1 [K05121; EC 2.7.10.1]
* GRIN1 (101278622): glutamate receptor ionotropic, NMDA 1 isoform X4 [K05208]
* GRIN2A (101270526): glutamate receptor ionotropic, NMDA 2A [K05209]
* GRIN2B (101285554): glutamate receptor ionotropic, NMDA 2B [K05210]
* VEGFA (101279969): vascular endothelial growth factor A isoform X3 [K05448]
* VEGFD (101284490): vascular endothelial growth factor D [K05449]
* VEGFC (101286312): vascular endothelial growth factor C isoform X1 [K05449]
* PDGFC (101278539): platelet-derived growth factor C isoform X1 [K05450]
* PDGFD (101290342): platelet-derived growth factor D isoform X1 [K05450]
* CSF1 (101278934): macrophage colony-stimulating factor 1 isoform X1 [K05453]
* IGF1 (101269950): insulin-like growth factor I isoform X2 [K05459]
* HGF (101273491): hepatocyte growth factor isoform X2 [K05460]
* KITLG (101277409): kit ligand isoform X3 [K05461]
* 101277587: kit ligand-like [K05461]
* EFNA5 (101270772): ephrin-A5 isoform X1 [K05462]
* EFNA1 (101273504): ephrin-A1 isoform X4 [K05462]
* EFNA3 (101273928): ephrin-A3 isoform X1 [K05462]
* EFNA4 (101274162): ephrin-A4 isoform X2 [K05462]
* EFNA2 (101289545): ephrin-A2 [K05462]
* ANGPT1 (101278123): angiopoietin-1 isoform X1 [K05465]
* ANGPT2 (101283781): angiopoietin-2 isoform X2 [K05466]
* ANGPT4 (101282730): angiopoietin-4 [K05467]
* MAGI2 (101270581): atrophin-1 interacting protein 1 [K05629]
* MAGI1 (101273608): atrophin-1 interacting protein 3 (BAI1-associated protein 1) [K05631]
* CDH1 (101288322): cadherin-1 isoform X1 [K05689]
* CTNND1 (101281627): catenin (cadherin-associated protein), delta 1 [K05690]
* ACTG1 (101271282): actin, cytoplasmic 2 [K05692]
* ACTB (101277826): actin, cytoplasmic 1 [K05692]
* AFDN (101272883): afadin isoform X1 [K05702]
* SRC (101275089): proto-oncogene tyrosine-protein kinase Src isoform X3 [K05704; EC 2.7.10.2]
* ITGAL (101278885): integrin alpha-L isoform X1 [K05718]
* ITGB1 (101283510): integrin beta-1 isoform X1 [K05719]
* BCAR1 (101286283): breast cancer anti-estrogen resistance protein 1 isoform X1 [K05726]
* VAV2 (101269690): guanine nucleotide exchange factor VAV2 isoform X11 [K05730]
* VAV1 (101282339): LOW QUALITY PROTEIN: proto-oncogene vav [K05730]
* VAV3 (101290166): guanine nucleotide exchange factor VAV3 isoform X1 [K05730]
* TIAM1 (101280455): rho guanine nucleotide exchange factor TIAM1 isoform X1 [K05731]
* 101276781: enabled [K05746]
* ENAH (101284498): protein enabled homolog isoform X5 [K05746]
* PFN3 (101277487): profilin-3 [K05759]
* PFN4 (101281814): profilin-4 isoform X1 [K05759]
* 101282200: profilin-1-like [K05759]
* 101285162: uncharacterized protein LOC101285162 [K05759]
* PFN1 (101285419): profilin-1 [K05759]
* PFN2 (101286818): profilin-2 isoform X2 [K05759]
* PLCB1 (101270548): 1-phosphatidylinositol 4,5-bisphosphate phosphodiesterase beta-1 isoform X1 [K05858; EC 3.1.4.11]
* PLCB4 (101270961): 1-phosphatidylinositol 4,5-bisphosphate phosphodiesterase beta-4 isoform X1 [K05858; EC 3.1.4.11]
* PLCB3 (101274558): 1-phosphatidylinositol 4,5-bisphosphate phosphodiesterase beta-3 isoform X1 [K05858; EC 3.1.4.11]
* PLCB2 (101281417): 1-phosphatidylinositol 4,5-bisphosphate phosphodiesterase beta-2 isoform X9 [K05858; EC 3.1.4.11]
* PLCE1 (101280643): 1-phosphatidylinositol 4,5-bisphosphate phosphodiesterase epsilon-1 [K05860; EC 3.1.4.11]
* PRKCI (101287805): protein kinase C iota type isoform X1 [K06069; EC 2.7.11.13]
* PRKD3 (101269516): serine/threonine-protein kinase D3 isoform X1 [K06070; EC 2.7.11.13]
* PRKD1 (101276640): serine/threonine-protein kinase D1 [K06070; EC 2.7.11.13]
* PRKD2 (101278971): serine/threonine-protein kinase D2 [K06070; EC 2.7.11.13]
* FARP2 (101270168): FERM, RhoGEF and pleckstrin domain protein 2 [K06082]
* PARD6G (101284950): partitioning defective 6 homolog gamma [K06093]
* PARD6A (101286488): partitioning defective 6 homolog alpha isoform X2 [K06093]
* PARD6B (101288617): partitioning defective 6 homolog beta isoform X1 [K06093]
* MAGI3 (101269179): membrane-associated guanylate kinase-related [K06112]
* TLN1 (101271674): talin [K06271]
* TLN2 (101282992): talin [K06271]
* VASP (101285857): vasodilator-stimulated phosphoprotein isoform X1 [K06274]
* RAPGEF1 (101281077): rap guanine nucleotide exchange factor 1 isoform X1 [K06277]
* ITGAM (101287801): integrin alpha-M isoform X1 [K06461]
* ITGB2 (101285903): integrin beta-2 isoform X3 [K06464]
* ITGA2B (101276321): integrin alpha-IIb isoform X2 [K06476]
* ITGB3 (101275188): integrin beta-3 [K06493]
* LCP2 (101274029): lymphocyte cytosolic protein 2 isoform X1 [K07361]
* LAT (101270618): linker for activation of T-cells family member 1 isoform X1 [K07362]
* KRAS (101281897): GTPase KRas isoform X2 [K07827]
* NRAS (101276138): GTPase NRas [K07828]
* RRAS (101273601): ras-related protein R-Ras [K07829]
* MRAS (101281431): Ras-related protein M-Ras [K07831]
* RALA (101274228): ras-related protein Ral-A isoform X1 [K07834]
* RALB (101279735): ras-related protein Ral-B isoform X2 [K07835]
* RAP1B (101284281): ras-related protein Rap-1b [K07836]
* RAC2 (101269741): ras-related C3 botulinum toxin substrate 2 isoform X1 [K07860]
* RAC3 (101278177): ras-related C3 botulinum toxin substrate 3 isoform X1 [K07861]
* SIPA1 (101269926): signal-induced proliferation-associated gene 1 [K08013]
* RAPGEF3 (101278657): rap guanine nucleotide exchange factor 3 isoform X5 [K08014]
* RASSF5 (101273231): Ras association domain-containing protein 5 [K08015]
* RAPGEF2 (101274731): Rap guanine nucleotide exchange factor 2 [K08018]
* RAPGEF5 (101282025): Rap guanine nucleotide exchange factor 5 [K08019]
* RAPGEF6 (101284854): Rap guanine nucleotide exchange factor 6 [K08020]
* ADCY1 (101278368): adenylate cyclase type 1 isoform X1 [K08041; EC 4.6.1.1]
* ADCY2 (101286207): adenylate cyclase type 2 [K08042; EC 4.6.1.1]
* ADCY3 (101283651): adenylate cyclase type 3 isoform X1 [K08043; EC 4.6.1.1]
* ADCY4 (101289858): adenylate cyclase type 4 isoform X2 [K08044; EC 4.6.1.1]
* ADCY5 (101283178): adenylate cyclase type 5 isoform X2 [K08045; EC 4.6.1.1]
* ADCY6 (101273023): adenylate cyclase type 6 isoform X1 [K08046; EC 4.6.1.1]
* ADCY7 (101273592): adenylate cyclase type 7 isoform X1 [K08047; EC 4.6.1.1]
* ADCY8 (101273171): adenylate cyclase type 8 isoform X1 [K08048; EC 4.6.1.1]
* ADCY9 (101281654): adenylate cyclase type 9 [K08049; EC 4.6.1.1]
* LPAR5 (101281432): lysophosphatidic acid receptor 5 [K08390]
* RALGDS (101280055): ral guanine nucleotide dissociation stimulator [K08732]
* RASGRP2 (101278371): RAS guanyl-releasing protein 2 isoform X4 [K12361]
* RASGRP3 (101289392): RAS guanyl-releasing protein 3 [K12362]
* ARAP3 (101280167): arf-GAP with Rho-GAP domain, ANK repeat and PH domain-containing protein 3 isoform X1 [K12490]
* THBS1 (101283920): thrombospondin-1 [K16857]
* VEGFB (101272980): vascular endothelial growth factor B isoform X2 [K16858]
* PGF (101284353): placenta growth factor isoform X4 [K16859]
* PDGFB (101281603): platelet-derived growth factor subunit B isoform X2 [K17386]
* DOCK4 (101286698): dedicator of cytokinesis protein 4 isoform X2 [K17697]
* FYB1 (101289702): FYN binding protein [K17698]
* SKAP1 (101290345): src kinase associated phosphoprotein 1 [K17699]
* RAP1GAP (101290136): RAP1 GTPase activating protein 1 [K17700]
* SIPA1L1 (101271391): signal-induced proliferation-associated 1 like protein 1 [K17701]
* SIPA1L2 (101284279): signal-induced proliferation-associated 1 like protein 2 [K17702]
* SIPA1L3 (101274974): signal-induced proliferation-associated 1 like protein 3 [K17703]
* APBB1IP (101277113): amyloid beta A4 precursor protein-binding family B member 1-interacting protein [K17704]
* KRIT1 (101274240): Krev interaction trapped protein 1 [K17705]
* RGS14 (101278138): regulator of G-protein signaling 14 [K17706]
* FGF1 (101277714): fibroblast growth factor 1 isoform X2 [K18496]
* FGF2 (101280803): fibroblast growth factor 2 [K18497]
* PRKCZ (101283233): protein kinase C zeta type isoform X3 [K18952; EC 2.7.11.13]
* PRKCB (101277002): protein kinase C beta type isoform X1 [K19662; EC 2.7.11.13]
* PRKCG (101276418): protein kinase C gamma type isoform X1 [K19663; EC 2.7.11.13]
* FGF23 (101281525): fibroblast growth factor 23 [K22428]
* FGF21 (101287388): fibroblast growth factor 21 [K22429]
* FGF19 (101272704): fibroblast growth factor 19 [K22603]
* EVL (101281034): Ena/VASP-like protein [K23487]

Name of this pathway: Rap1 signaling pathway - Orcinus orca (killer whale)
KEGG pathway oor04015
Class: Environmental Information Processing > Signal transduction
